# Peroxisome - Sphingobium amiense
KEGG pathway sami04146
Organism: Sphingobium amiense (Prokaryotes > Bacteria > Alphaproteobacteria > Sphingobium)
Genes are placed on KEGG's reference pathway by orthology. The organism may not use every step.
Class: Cellular Processes > Transport and catabolism

[Genes]
  SAMIE_1019070: CoA transferase [K01796; EC 5.1.99.4]
  SAMIE_1016820: long-chain fatty acid--CoA ligase [K01897; EC 6.2.1.3]
  SAMIE_1027640: long-chain fatty acid--CoA ligase [K01897; EC 6.2.1.3]
  SAMIE_1031370: AMP-dependent synthetase [K01897; EC 6.2.1.3]
  SAMIE_1031480: hypothetical protein [K01897; EC 6.2.1.3]
  SAMIE_1031960: NAD(+) diphosphatase [K03426; EC 3.6.1.22]
  SAMIE_1009480: isocitrate dehydrogenase [K00031; EC 1.1.1.42]
  SAMIE_1019210: hydroxymethylglutaryl-CoA lyase [K01640; EC 4.1.3.4]
  SAMIE_1004780: catalase HPII [K03781; EC 1.11.1.6]
  SAMIE_1005260: catalase [K03781; EC 1.11.1.6]
  SAMIE_2001380: catalase [K03781; EC 1.11.1.6]
  SAMIE_1003310: superoxide dismutase family protein [K04565; EC 1.15.1.1]
  SAMIE_1022350: superoxide dismutase [K04564; EC 1.15.1.1]
  SAMIE_3000620: superoxide dismutase [K04564; EC 1.15.1.1]
